Glycine and Serine Metabolism in Faecalicatena contorta 2789STDY5834876
Subsystem of EMBL GEMs Faecalicatena contorta 2789STDY5834876, a genome-scale metabolic model of Faecalicatena contorta 2789STDY5834876. It holds 8 reactions and 14 genes.
The model file names no subsystems; reactions are grouped by the subsystem or pathway that their identifiers have in BiGG, VMH, KEGG or MetaCyc, so a group may be only a fragment of its pathway.

1. Glycerate kinase (GLYCK2), EC 2.7.1.31
   ATP + (R)-Glycerate → D-Glycerate 2-phosphate + ADP + H+  (cytosol)
   Genes: WP_055152484.1 or WP_055153975.1

2. Phosphoglycerate dehydrogenase (PGCD), EC 1.1.1.95
   3-Phospho-D-glycerate + NAD+ → 3-Phosphohydroxypyruvate + H+ + NADH  (cytosol)
   Genes: WP_050642235.1 or WP_055155252.1

3. Phosphoserine transaminase (PSERT), EC 2.6.1.52
   3-Phosphohydroxypyruvate + L-Glutamate → 2-Oxoglutarate + O-Phospho-L-serine  (cytosol)
   Genes: WP_050642234.1

4. Phosphoserine phosphatase (L-serine) (PSP_L), EC 3.1.3.3
   H2O + O-Phospho-L-serine → Phosphate + L-Serine  (cytosol)
   Genes: MWG26_RS10015 [WP_025657692_1]

5. Glycine hydroxymethyltransferase, reversible (GHMT2r), EC 2.1.2.1
   L-Serine + 5,6,7,8-Tetrahydrofolate ⇌ Glycine + H2O + 5,10-Methylenetetrahydrofolate  (cytosol)
   Genes: WP_050639979.1

6. Glycine C-acetyltransferase (GLYAT), EC 2.3.1.37
   Acetyl-CoA + Glycine ⇌ L-2-Amino-3-oxobutanoate + CoA  (cytosol)
   Genes: WP_055153841.1

7. L-serine deaminase (SERD_L), EC 4.3.1.19
   L-Serine → Ammonium + Pyruvate  (cytosol)
   Genes: WP_050640695.1 or WP_055151296.1 or (WP_050642389.1 and WP_055155226.1)

8. L-threonine dehydrogenase (THRD), EC 1.1.1.103
   NAD+ + L-Threonine → L-2-Amino-3-oxobutanoate + H+ + NADH  (cytosol)
   Genes: WP_055153658.1 or WP_055153843.1

Genes: WP_050639979.1, WP_055153841.1, WP_055152484.1, WP_055153975.1, WP_050642235.1, WP_055155252.1, WP_050642234.1, MWG26_RS10015, WP_050640695.1, WP_055151296.1, WP_050642389.1, WP_055155226.1, WP_055153658.1, WP_055153843.1